L-tryptophan biosynthesis in Conchiformibius steedae

Class: Amino-acid biosynthesis. Proteins placed by automatic annotation (unreviewed entries).

Sub-pathway: L-tryptophan from chorismate
Step 1 of 5: anthranilate synthase (EC 4.1.3.27). Genes: trpE (EII21_00780, A0A3P2AA02)
  chorismate + L-glutamine = anthranilate + pyruvate + L-glutamate + H(+) [RHEA:21732]
Step 2 of 5: anthranilate phosphoribosyltransferase (EC 2.4.2.18). Genes: trpD (EII21_05185, A0A3P2A5Y3)
  N-(5-phospho-beta-D-ribosyl)anthranilate + diphosphate = 5-phospho-alpha-D-ribose 1-diphosphate + anthranilate [RHEA:11768]
Step 3 of 5: phosphoribosylanthranilate isomerase (EC 5.3.1.24). Genes: trpF (EII21_01600, A0A3P2A8P3)
  N-(5-phospho-beta-D-ribosyl)anthranilate = 1-(2-carboxyphenylamino)-1-deoxy-D-ribulose 5-phosphate [RHEA:21540]
Step 4 of 5: indole-3-glycerol-phosphate synthase (EC 4.1.1.48). Genes: trpC (EII21_04025, A0A3P2AAZ0)
  1-(2-carboxyphenylamino)-1-deoxy-D-ribulose 5-phosphate + H(+) = (1S,2R)-1-C-(indol-3-yl)glycerol 3-phosphate + CO2 + H2O [RHEA:23476]
Step 5 of 5: tryptophan synthase (EC 4.2.1.20). Genes: trpA (EII21_07650, A0A3P2A2R9), trpB (EII21_01095, A0A3P2A8F1)
  (1S,2R)-1-C-(indol-3-yl)glycerol 3-phosphate + L-serine = D-glyceraldehyde 3-phosphate + L-tryptophan + H2O [RHEA:10532]
